Pentose and glucuronate interconversion in Hymenobacter nivis

Class: Carbohydrate metabolism. Proteins placed by automatic annotation (unreviewed entries).

Member: glucuronate isomerase (EC 5.3.1.12). Genes: uxaC (EAH73_00405, A0A502HE54)
  D-glucuronate = D-fructuronate [RHEA:13049]
  aldehydo-D-galacturonate = keto-D-tagaturonate [RHEA:27702]
Member: mannonate dehydratase (EC 4.2.1.8). Genes: uxuA (EAH73_00840, A0A502HDS3)
  D-mannonate = 2-dehydro-3-deoxy-D-gluconate + H2O [RHEA:20097]
